Thiamine diphosphate biosynthesis in Ophiocordyceps australis

Class: Cofactor biosynthesis. Proteins placed by automatic annotation (unreviewed entries).

Sub-pathway: thiamine diphosphate from thiamine
Step 1 of 1: thiamine diphosphokinase (EC 2.7.6.2). Genes: CDD81_36 (A0A2C5YD34), CDD82_3623 (A0A2C5YYA8)
  thiamine + ATP = thiamine diphosphate + AMP + H(+) [RHEA:11576]

Sub-pathway: thiamine phosphate from 4-amino-2-methyl-5-diphosphomethylpyrimidine and 4-methyl-5-(2-phosphoethyl)-thiazole
Step 1 of 1: thiamine phosphate synthase (EC 2.5.1.3); hydroxyethylthiazole kinase (EC 2.7.1.50). Genes: CDD82_4920 (A0A2C5ZL90)
  2-(2-carboxy-4-methylthiazol-5-yl)ethyl phosphate + 4-amino-2-methyl-5-(diphosphooxymethyl)pyrimidine + 2 H(+) = thiamine phosphate + CO2 + diphosphate [RHEA:47848]
  4-methyl-5-(2-phosphooxyethyl)-thiazole + 4-amino-2-methyl-5-(diphosphooxymethyl)pyrimidine + H(+) = thiamine phosphate + diphosphate [RHEA:22328]
  2-[(2R,5Z)-2-carboxy-4-methylthiazol-5(2H)-ylidene]ethyl phosphate + 4-amino-2-methyl-5-(diphosphooxymethyl)pyrimidine + 2 H(+) = thiamine phosphate + CO2 + diphosphate [RHEA:47844]
  5-(2-hydroxyethyl)-4-methylthiazole + ATP = 4-methyl-5-(2-phosphooxyethyl)-thiazole + ADP + H(+) [RHEA:24212]
Step 1 of 1: thiamine phosphate synthase (EC 2.5.1.3); hydroxyethylthiazole kinase (EC 2.7.1.50). Genes: CDD81_761 (A0A2C5X8E1)
  2-(2-carboxy-4-methylthiazol-5-yl)ethyl phosphate + 4-amino-2-methyl-5-(diphosphooxymethyl)pyrimidine + 2 H(+) = thiamine phosphate + CO2 + diphosphate [RHEA:47848]
  2-[(2R,5Z)-2-carboxy-4-methylthiazol-5(2H)-ylidene]ethyl phosphate + 4-amino-2-methyl-5-(diphosphooxymethyl)pyrimidine + 2 H(+) = thiamine phosphate + CO2 + diphosphate [RHEA:47844]
  4-methyl-5-(2-phosphooxyethyl)-thiazole + 4-amino-2-methyl-5-(diphosphooxymethyl)pyrimidine + H(+) = thiamine phosphate + diphosphate [RHEA:22328]
  5-(2-hydroxyethyl)-4-methylthiazole + ATP = 4-methyl-5-(2-phosphooxyethyl)-thiazole + ADP + H(+) [RHEA:24212]

Not placed at a step:
Member. Genes: CDD81_4523 (A0A2C5XJ29), CDD82_6832 (A0A2C5ZQN2)
  N(6)-(pyridoxal phosphate)-L-lysyl-[4-amino-5-hydroxymethyl-2-methylpyrimidine phosphate synthase] + L-histidyl-[4-amino-5-hydroxymethyl-2-methylpyrimidine phosphate synthase] + 2 Fe(3+) + 4 H2O = L-lysyl-[4-amino-5-hydroxymethyl-2-methylpyrimidine phosphate synthase] + (2S)-2-amino-5-hydroxy-4-oxopentanoyl-[4-amino-5-hydroxymethyl-2-methylpyrimidine phosphate synthase] + 4-amino-2-methyl-5-(phosphooxymethyl)pyrimidine + 3-oxopropanoate + 2 Fe(2+) + 2 H(+) [RHEA:65756]
